Methylglyoxal degradation in Mus caroli

Class: Secondary metabolite metabolism. Proteins placed by automatic annotation (unreviewed entries).

Sub-pathway: (R)-lactate from methylglyoxal
Step 1 of 2: lactoylglutathione lyase (EC 4.4.1.5). Genes: Glo1 (A0A6P5RF77)
  (R)-S-lactoylglutathione = methylglyoxal + glutathione [RHEA:19069]
